Organism: Homo sapiens
Evidence: text mining, prediction, high-throughput screens or automatic expansion of pathway diagrams; not curated as such by hand

Text-mined or predicted regulation:
1. Transcription factors without a cited paper, each regulates transcription of [this gene product]: EGR1, SPI1 [PAZAR, DoRothEA confidence D]; ELF1, YY1 [ENCODE-proximal]; ETS1 [JASPAR, PAZAR, DoRothEA confidence C]

Target: TRMT13
Identifier: Q9NUP7
Protein name: tRNA:m(4)X modification enzyme TRM13 homolog